Metabolic network rhea_HELPY of Helicobacter pylori (strain ATCC 700392 / 26695) (Campylobacter pylori): one group of reactions.

- glutamine synthetase: ADP + H(+) + L-glutamine + phosphate <=> ATP + NH4(+) + L-glutamate [generic compartment 1]. Genes: HP_0512
- L-glutamine + H2O <=> NH4(+) + L-glutamate [generic compartment 1]. Genes: HP_1237 or HP_0349
- pantoate--beta-alanine ligase (AMP-forming): diphosphate + AMP + H(+) + (R)-pantothenate <=> ATP + beta-alanine + (R)-pantoate [generic compartment 1]. Genes: HP_0006
- UDP-N-acetylmuramate--L-alanine ligase: L-alanine + UDP-N-acetyl-alpha-D-muramate + ATP <=> ADP + H(+) + UDP-N-acetyl-alpha-D-muramoyl-L-alanine + phosphate [generic compartment 1]. Genes: HP_0623
- asparaginyl-tRNA synthase (glutamine-hydrolyzing): L-aspartyl-tRNA(Asn) + ATP + L-glutamine + H2O <=> ADP + L-glutamate + L-Asparaginyl-tRNA(Asn) + phosphate [generic compartment 1]. Genes: HP_0658 or HP_0975
- glutaminyl-tRNA synthase (glutamine-hydrolyzing): L-glutamyl-tRNA(Gln) + ATP + L-glutamine + H2O <=> ADP + L-glutamate + L-Glutaminyl-tRNA(Gln) + phosphate [generic compartment 1]. Genes: HP_0830 or HP_0658 or HP_0975
- tRNA(Ile)-lysidine synthetase: cytidine(34) in tRNA(Ile2) + L-lysine + ATP <=> lysidine(34) in tRNA(Ile2) + diphosphate + AMP [generic compartment 1]. Genes: HP_0728
- 7-cyano-7-deazaguanine synthase: ADP + H(+) + 7-cyano-7-carbaguanine + phosphate + H2O <=> ATP + NH4(+) + 7-carboxy-7-carbaguanine [generic compartment 1]. Genes: HP_0639
- GMP synthase (glutamine-hydrolyzing): GMP + diphosphate + AMP + 2 H(+) + L-glutamate <=> XMP + ATP + L-glutamine + H2O [generic compartment 1]. Genes: HP_0409
- NAD(+) synthase: deamido-NAD(+) + ATP + NH4(+) <=> diphosphate + NAD(+) + AMP + H(+) [generic compartment 1]. Genes: HP_0329
- phosphoribosylamine--glycine ligase: N(1)-(5-phospho-beta-D-ribosyl)glycinamide + ADP + H(+) + phosphate <=> 5-phospho-beta-D-ribosylamine + ATP + glycine [generic compartment 1]. Genes: HP_1218
- CTP synthase (glutamine hydrolyzing): UTP + ATP + NH4(+) <=> CTP + ADP + 2 H(+) + phosphate [generic compartment 1]. Genes: HP_0349
- D-alanine--D-alanine ligase: 2 D-alanine + ATP <=> ADP + D-alanyl-D-alanine + H(+) + phosphate [generic compartment 1]. Genes: HP_0738
- CTP synthase (glutamine hydrolyzing): UTP + ATP + L-glutamine + H2O <=> CTP + ADP + 2 H(+) + L-glutamate + phosphate [generic compartment 1]. Genes: HP_0349
- UDP-N-acetylmuramoyl-L-alanyl-D-glutamate--2,6-diaminopimelate ligase: ADP + UDP-N-acetyl-alpha-D-muramoyl-L-alanyl-gamma-D-glutamyl-meso-2,6-diaminopimelate + H(+) + phosphate <=> ATP + UDP-N-acetyl-alpha-D-muramoyl-L-alanyl-D-glutamate + meso-2,6-diaminopimelate [generic compartment 1]. Genes: HP_1494
- UDP-N-acetylmuramoyl-L-alanine--D-glutamate ligase: ADP + UDP-N-acetyl-alpha-D-muramoyl-L-alanyl-D-glutamate + H(+) + phosphate <=> ATP + D-glutamate + UDP-N-acetyl-alpha-D-muramoyl-L-alanine [generic compartment 1]. Genes: HP_0494
- adenylosuccinate synthase: IMP + GTP + L-aspartate + 2 H(+) <=> GDP + N6-(1,2-Dicarboxyethyl)-AMP + phosphate [generic compartment 1]. Genes: HP_0255
- carbamoyl-phosphate synthase (glutamine-hydrolyzing): hydrogencarbonate + 2 ATP + L-glutamine + H2O <=> 2 ADP + carbamoyl phosphate + 2 H(+) + L-glutamate + phosphate [generic compartment 1]. Genes: HP_1237 or HP_0919
- carbamoyl-phosphate synthase (ammonia): hydrogencarbonate + 2 ATP + NH4(+) <=> 2 ADP + carbamoyl phosphate + 2 H(+) + phosphate [generic compartment 1]. Genes: HP_0919
- dethiobiotin synthase: (4R,5S)-dethiobiotin + ADP + 3 H(+) + phosphate <=> (7R,8S)-7,8-diammoniononanoate + ATP + CO2 [generic compartment 1]. Genes: HP_0029

Group: Ligases: forming carbon-nitrogen bonds (EC 6.3)
